# Biosynthesis of vancomycin group antibiotics - Pigmentiphaga sp. H8
KEGG pathway pig01055
Organism: Pigmentiphaga sp. H8 (Prokaryotes > Bacteria > Betaproteobacteria > Pigmentiphaga)
Genes are placed on KEGG's reference pathway by orthology. The organism may not use every step.
Class: Metabolism > Metabolism of terpenoids and polyketides

Reactions
* dTDP-glucose => dTDP-4-oxo-6-deoxy-D-glucose. dTDP-glucose <=> dTDP-4-oxo-6-deoxy-D-glucose + H2O (R06513, EC 4.2.1.46). Catalysed by dTDP-glucose 4,6-dehydratase: rfbB (EGT29_04850).
* (S)-4-Hydroxymandelate => 4-Hydroxyphenylglyoxylate. (S)-4-Hydroxymandelate + Oxygen <=> 4-Hydroxyphenylglyoxylate + Hydrogen peroxide (R06633, EC 1.1.3.46). Catalysed by 4-hydroxymandelate oxidase: EGT29_20715.
